Organism: Triticum aestivum
Source: MapMan bin assignment (PLAZA 5.0)

Component (3):
LOC542978 LOC123117237 LOC123043304

Component MSH3 (3):
- LOC542976 (DNA mismatch repair protein MSH3)
- LOC123055834 (DNA mismatch repair protein MSH3-like)
- LOC123045913 (DNA mismatch repair protein MSH3)

Component MSH6 (2):
- LOC123121484 (DNA mismatch repair protein MSH6)
- LOC123103708 (DNA mismatch repair protein MSH6)

Component MSH7 (3):
- LOC123060447 (DNA mismatch repair protein MSH7)
- LOC123068987 (DNA mismatch repair protein MSH7)
- LOC542874 (DNA mismatch repair protein MSH7)

MapMan bin: DNA damage response > mismatch repair (MMR) > MSH2-x mismatch repair heterodimer components
Identifier: 14.7.1
Parent bin: DNA damage response > mismatch repair (MMR)
Child terms with annotated genes: DNA damage response > mismatch repair (MMR) > MSH2-x mismatch repair heterodimer components > component MSH2 (3); DNA damage response > mismatch repair (MMR) > MSH2-x mismatch repair heterodimer components > component MSH3 (3); DNA damage response > mismatch repair (MMR) > MSH2-x mismatch repair heterodimer components > component MSH6 (2); DNA damage response > mismatch repair (MMR) > MSH2-x mismatch repair heterodimer components > component MSH7 (3)
